One subsystem of EMBL GEMs Acetohalobium arabaticum DSM 5501, a genome-scale metabolic model of Acetohalobium arabaticum DSM 5501: 3 reactions and 3 genes.
The model file names no subsystems; reactions are grouped by the subsystem or pathway that their identifiers have in BiGG, VMH, KEGG or MetaCyc, so a group may be only a fragment of its pathway.

1. Murein polymerizing transglycosylase
   2 Undecaprenyl-diphospho-N-acetylmuramoyl-(N-acetylglucosamine)-L-ala-D-glu-meso-2,6-diaminopimeloyl-D-ala-D-ala [cytosol] -> 2 H+ [cytosol] + 2 Undecaprenyl diphosphate [cytosol] + Two linked disacharide pentapeptide murein units (uncrosslinked, middle of chain) [periplasm]
   Genes: WP_013277398.1 or WP_013277726.1

2. Murein crosslinking transpeptidase 1B:(A2pm->A2pm) (periplasm)
   Two linked disacharide pentapeptide murein units (uncrosslinked, middle of chain) -> D-Alanyl-D-alanine + Two disacharide linked murein units, pentapeptide corsslinked tripeptide (A2pm->A2pm) (middle of chain)  (periplasm)
   Genes: WP_013277548.1

3. Murein L,D-carboxypeptidase (murein5px3p) (periplasm), EC 3.4.17.13
   H2O + Two disacharide linked murein units, pentapeptide corsslinked tripeptide (A2pm->A2pm) (middle of chain) -> D-Alanyl-D-alanine + Two disacharide linked murein units, tripeptide crosslinked tripeptide (A2pm->A2pm) (middle of chain)  (periplasm)

Subsystem: Murein Biosynthesis